A KEGG organism pathway
Organism: Mycetocola spongiae (Prokaryotes > Bacteria > Actinomycetota > Mycetocola)
Genes are placed on KEGG's reference pathway by orthology. The organism may not use every step.

Reactions:
  D-Arginine => D-Ornithine. D-Arginine + H2O <=> D-Ornithine + Urea (R02458, EC 3.5.3.10). Catalysed by guanidinobutyrase / D-arginase: speB (KXZ72_00290).
  L-Alanine <=> D-Alanine (R00401, EC 5.1.1.1). Catalysed by alanine racemase: alr (KXZ72_11680), alr (KXZ72_12040).
  D-Alanine => D-Alanyl-D-alanine. ATP + 2 D-Alanine <=> ADP + Orthophosphate + D-Alanyl-D-alanine (R01150, EC 6.3.2.4). Catalysed by D-alanine-D-alanine ligase: KXZ72_00060, KXZ72_12045.
  D-Glutamine => D-Glutamate. D-Glutamine + H2O <=> D-Glutamate + Ammonia (R01579, EC 3.5.1.2). Catalysed by glutaminase: KXZ72_13230; phosphoribosylformylglycinamidine synthase subunit PurQ / glutaminase: purQ (KXZ72_10690).
  D-Glutamate => UDP-N-acetylmuramoyl-L-alanyl-D-glutamate. ATP + UDP-N-acetylmuramoyl-L-alanine + D-Glutamate <=> ADP + Orthophosphate + UDP-N-acetylmuramoyl-L-alanyl-D-glutamate (R02783, EC 6.3.2.9). Catalysed by UDP-N-acetylmuramoylalanine--D-glutamate ligase: murD (KXZ72_03670).
  L-Glutamate <=> D-Glutamate (R00260, EC 5.1.1.3). Catalysed by glutamate racemase: murI (KXZ72_14335).
  D-Phenylalanine => Phenylpyruvate. D-Phenylalanine + H2O + Quinone <=> Phenylpyruvate + Ammonia + Hydroquinone (R01374, EC 1.4.5.1). Catalysed by D-amino-acid dehydrogenase: KXZ72_14545.
  LL-2,6-Diaminoheptanedioate <=> meso-2,6-Diaminoheptanedioate (R02735, EC 5.1.1.7). Catalysed by diaminopimelate epimerase: dapF (KXZ72_04815).
  meso-2,6-Diaminoheptanedioate => L-Lysine. meso-2,6-Diaminoheptanedioate <=> L-Lysine + CO2 (R00451, EC 4.1.1.20). Catalysed by diaminopimelate decarboxylase: lysA (KXZ72_05715).

This pathway is D-Amino acid metabolism - Mycetocola spongiae.
KEGG pathway mspo00470
Class: Metabolism > Metabolism of other amino acids
